Organism: Anaeromicropila populeti. Proteins placed by automatic annotation (unreviewed entries).

Member: phosphopentomutase (EC 5.4.2.7). Genes: deoB (SAMN05661086_00541, A0A1I6I895)
  alpha-D-ribose 1-phosphate = D-ribose 5-phosphate [RHEA:18793]
  2-deoxy-alpha-D-ribose 1-phosphate = 2-deoxy-D-ribose 5-phosphate [RHEA:27658]

Pathway: 5-phospho-alpha-D-ribose 1-diphosphate biosynthesis (metabolic intermediate biosynthesis) in Anaeromicropila populeti.
